# Various types of N-glycan biosynthesis - Zootoca vivipara (common lizard)
KEGG pathway zvi00513
Organism: Zootoca vivipara (common lizard) (Eukaryotes > Animals > Reptiles > Squamata)
Genes are placed on KEGG's reference pathway by orthology. The organism may not use every step.
Class: Metabolism > Glycan biosynthesis and metabolism

Reactions
- (Glc)3 (GlcNAc)2 (Man)9 (PP-Dol)1 + Protein asparagine => Dolichyl diphosphate + (Glc)3 (GlcNAc)2 (Man)9 (Asn)1. Protein asparagine + G00008 <=> Dolichyl diphosphate + G00009 (R05976, EC 2.4.99.18). Catalysed by dolichyl-diphosphooligosaccharide---protein glycosyltransferase subunit 4: OST4 (118082913); dolichyl-diphosphooligosaccharide---protein glycosyltransferase: STT3B (118092227), STT3A (118097132); dolichyl-diphosphooligosaccharide---protein glycosyltransferase subunit 1 (ribophorin I): RPN1 (118080740); dolichyl-diphosphooligosaccharide---protein glycosyltransferase subunit 2 (ribophorin II): RPN2 (118088542); dolichyl-diphosphooligosaccharide---protein glycosyltransferase subunit DAD1/OST2: DAD1 (118094649); dolichyl-diphosphooligosaccharide---protein glycosyltransferase subunit DDOST/WBP1: DDOST (118087403); dolichyl-diphosphooligosaccharide---protein glycosyltransferase subunit MAGT1/TUSC3: MAGT1 (118084184), TUSC3 (118084492); oligosaccharyltransferase complex subunit OSTC: OSTC (118084329); transmembrane protein 258: TMEM258 (118089081); dolichyl-diphosphooligosaccharide--protein glycosyltransferase subunit KCP2: KRTCAP2 (118076555).
- (GlcNAc)2 (Man)9 (Asn)1 => (GlcNAc)2 (Man)8 (Asn)1. H2O + G00011 <=> D-Mannose + G10694 (R06722, EC 3.2.1.209). Catalysed by endoplasmic reticulum Man9GlcNAc2 1,2-alpha-mannosidase: MAN1B1 (118083881).
- (GlcNAc)2 (Man)8 (Asn)1 => (GlcNAc)2 (Man)5 (Asn)1. G10694 + 3 H2O <=> G00012 + 3 D-Mannose (R12479, EC 3.2.1.113). Catalysed by mannosyl-oligosaccharide alpha-1,2-mannosidase: MAN1A1 (118082169), MAN1C1 (118086545), MAN1A2 (118097670).
- (GlcNAc)2 (Man)5 (Asn)1 => (GlcNAc)3 (Man)5 (Asn)1. UDP-N-acetyl-D-glucosamine + G00012 <=> UDP + G00013 (R05983, EC 2.4.1.101). Catalysed by alpha-1,3-mannosyl-glycoprotein beta-1,2-N-acetylglucosaminyltransferase: MGAT1 (118080951).
- (GlcNAc)3 (Man)5 (Asn)1 => (GlcNAc)3 (Man)3 (Asn)1. G00013 + 2 H2O <=> G00014 + 2 alpha-D-Mannose (R05984, EC 3.2.1.114). Catalysed by alpha-mannosidase II: MAN2A1 (118076729), MAN2A2 (118092868).
- (GlcNAc)3 (Man)3 (Asn)1 => (GlcNAc)4 (Man)3 (Asn)1. UDP-N-acetyl-D-glucosamine + G00014 <=> UDP + G00015 (R05985, EC 2.4.1.143). Catalysed by alpha-1,6-mannosyl-glycoprotein beta-1,2-N-acetylglucosaminyltransferase: MGAT2 (118097633).
- (GlcNAc)4 (Man)3 (Asn)1 => Core fucose. GDP-L-fucose + G00015 <=> GDP + Core fucose (R05988, EC 2.4.1.68). Catalysed by glycoprotein 6-alpha-L-fucosyltransferase: FUT8 (118084497).
- Core fucose => (Gal)2 (GlcNAc)4 (LFuc)1 (Man)3 (Asn)1. 2 UDP-D-galactose + Core fucose <=> 2 UDP + G00017 (R05989, EC 2.4.1.38). Catalysed by beta-1,4-galactosyltransferase 1: B4GALT1 (118097645); beta-1,4-galactosyltransferase 2: B4GALT2 (118088949); beta-1,4-galactosyltransferase 3: B4GALT3 (118075850), 118085305, 118087362.
- (GlcNAc)4 (Man)3 (Xyl)1 (Asn)1 => (GlcNAc)4 (LFuc)1 (Man)3 (Xyl)1 (Asn)1. GDP-L-fucose + G00179 <=> GDP + G13056 (R09318, EC 2.4.1.214). Catalysed by glycoprotein 3-alpha-L-fucosyltransferase: 118078576.
- (GlcNAc)3 (Man)3 (Asn)1 => (GlcNAc)3 (LFuc)1 (Man)3 (Asn)1. GDP-L-fucose + G00014 <=> GDP + G10770 (R09319, EC 2.4.1.68). Catalysed by glycoprotein 6-alpha-L-fucosyltransferase: FUT8.
- (Gal)1 (GlcNAc)3 (LFuc)1 (Man)3 (Asn)1 => (Gal)1 (GlcNAc)2 (LFuc)1 (Man)3 (Asn)1. G13057 + H2O <=> N-Acetyl-D-glucosamine + G13058 (R09323, EC 3.2.1.52). Catalysed by hexosaminidase: HEXD (118079885), 118092517.
- (GlcNAc)3 (LFuc)1 (Man)3 (Asn)1 => (GlcNAc)3 (LFuc)2 (Man)3. GDP-L-fucose + G10770 <=> GDP + G05477 (R11318, EC 2.4.1.214). Catalysed by glycoprotein 3-alpha-L-fucosyltransferase: 118078576.
- UDP-N-acetyl-D-glucosamine + N-Acetyl-D-glucosaminyldiphosphodolichol <=> UDP + N,N'-Chitobiosyldiphosphodolichol (R05970, EC 2.4.1.141). Catalysed by beta-1,4-N-acetylglucosaminyltransferase: ALG13 (118084415); beta-1,4-N-acetylglucosaminyltransferase: ALG14 (118088902).
- GDP-D-mannose + N,N'-Chitobiosyldiphosphodolichol <=> GDP + G00003 (R05972, EC 2.4.1.142). Catalysed by beta-1,4-mannosyltransferase: ALG1 (118093075).
- GDP-D-mannose + G00003 <=> GDP + G00004 (R05973, EC 2.4.1.132). Catalysed by alpha-1,3/alpha-1,6-mannosyltransferase: ALG2 (118094544).
- UDP-N-acetyl-D-glucosamine + G00015 <=> UDP + G00020 (R05987, EC 2.4.1.145). Catalysed by alpha-1,3-mannosylglycoprotein beta-1,4-N-acetylglucosaminyltransferase A/B: MGAT4B (118080407), MGAT4D (118083844), MGAT4A (118084740).
- G00005 + GDP-D-mannose <=> G10526 + GDP (R06127, EC 2.4.1.131). Catalysed by alpha-1,2-mannosyltransferase: ALG11 (118082557).
- G10526 + GDP-D-mannose <=> G00006 + GDP (R06128, EC 2.4.1.131). Catalysed by alpha-1,2-mannosyltransferase: ALG11.
- GDP-D-mannose + G00004 <=> GDP + G00005 (R06238, EC 2.4.1.257). Catalysed by alpha-1,3/alpha-1,6-mannosyltransferase: ALG2.
- Dolichyl phosphate D-mannose + G00006 <=> Dolichyl phosphate + G10595 (R06258, EC 2.4.1.258). Catalysed by alpha-1,3-mannosyltransferase: ALG3 (118093587).
- Dolichyl phosphate D-mannose + G10596 <=> Dolichyl phosphate + G10597 (R06260, EC 2.4.1.260). Catalysed by alpha-1,6-mannosyltransferase: ALG12 (118091452), ALG12 (118091486).
- Dolichyl phosphate D-mannose + G10597 <=> Dolichyl phosphate + G00007 (R06261, EC 2.4.1.261). Catalysed by alpha-1,2-mannosyltransferase: ALG9 (118096865).

Interactions and regulation (reference wiring, genes placed by orthology)
- MAN1B1 is linked to MAN1A1/MAN1C1/MAN1A2 (relation type not given).
- MAN1A1/MAN1C1/MAN1A2 is linked to MGAT1 (relation type not given).
- MGAT1 is linked to MAN2A1/MAN2A2 (relation type not given).
- MAN2A1/MAN2A2 is linked to MGAT2 (relation type not given).
- 118078576 [glycoprotein 3-alpha-L-fucosyltransferase] is linked to HEXB/HEXA (relation type not given).

Other genes on the map
- ST3GAL3 (118089302): CMP-N-acetylneuraminate-beta-1,4-galactoside alpha-2,3-sialyltransferase isoform X1 [K00781; EC 2.4.3.6]
- B4GALNT3 (118090793): beta-1,4-N-acetylgalactosaminyltransferase 3 isoform X1 [K09656; EC 2.4.1.244]
- B4GALNT4 (118088762): N-acetyl-beta-glucosaminyl-glycoprotein 4-beta-N-acetylgalactosaminyltransferase 1 isoform X1 [K09657; EC 2.4.1.244]
- CHST8 (118087978): carbohydrate 4-sulfotransferase 8 [K09672; EC 2.8.2.-]
- HEXB (118076782): beta-hexosaminidase subunit beta [K12373; EC 3.2.1.52]
- HEXA (118086435): beta-hexosaminidase subunit alpha [K12373; EC 3.2.1.52]
- 118087646: alpha-1,3-mannosyl-glycoprotein 4-beta-N-acetylglucosaminyltransferase C-like [K13748; EC 2.4.1.201, 2.4.1.145]
- 118089492: alpha-1,6-mannosyl-glycoprotein 4-beta-N-acetylglucosaminyltransferase-like [K13748; EC 2.4.1.201, 2.4.1.145]
- MGAT4C (118091132): alpha-1,3-mannosyl-glycoprotein 4-beta-N-acetylglucosaminyltransferase C [K13748; EC 2.4.1.201, 2.4.1.145]

Modules complete in this genome
- N-glycosylation by oligosaccharyltransferase (M00072)
